Organism: Homo sapiens
Source: HumanCyc 17.1
This pathway was predicted computationally in this organism.

Reaction steps:
1. H2O + N-acetyl-D-glucosamine-6-phosphate => acetate + D-glucosamine-6-phosphate (EC 3.5.1.25)
   enzyme: Putative N-acetylglucosamine-6-phosphate deacetylase, encoded by AMDHD2; located in membrane; evidence: computational
2. H2O + D-glucosamine-6-phosphate <=> ammonia + H+ + D-fructose 6-phosphate (EC 3.5.99.6)
   enzyme: Glucosamine-6-phosphate isomerase 1, encoded by GNPDA1
   enzyme: Glucosamine-6-phosphate isomerase 2, encoded by GNPDA2

Genes (3): AMDHD2, GNPDA1, GNPDA2

Pathway name: N-acetylglucosamine degradation I

Identifier: GLUAMCAT-PWY
Synonyms: glucosamine degradation; N-acetyl-glucosamine degradation; N-acetylglucosamine degradation I
Pathway class: N-acetylglucosamine degradation
Evidence: computational
